One subsystem of EMBL GEMs Nocardia miyunensis NBRC 108239, a genome-scale metabolic model of Nocardia miyunensis NBRC 108239: 25 reactions and 13 genes.
The model file names no subsystems; reactions are grouped by the subsystem or pathway that their identifiers have in BiGG, VMH, KEGG or MetaCyc, so a group may be only a fragment of its pathway.

1. Catechol 2 3 dioxygenase, EC 1.13.11.2
   O2 + Catechol => 2-Hydroxymuconate semialdehyde  (cytosol)
   Genes: WP_067678980.1

2. 2 Hydroxymuconate semialdehyde, EC 1.2.1.85
   H2O + NAD+ + 2-Hydroxymuconate semialdehyde => 3 H+ + NADH + 2-Hydroxymuconate  (cytosol)
   Genes: WP_067675985.1

3. 4 oxalocrotonate tautomerase, EC 5.3.2.6
   2-Hydroxymuconate <=> 4-oxalocrotonate  (cytosol)

4. 4 oxalocrotonate decarboxylase
   H+ + 4-oxalocrotonate => CO2 + 2-Oxopent-4-enoate  (cytosol)
   Genes: WP_067681943.1

5. 2 hydroxymuconic semi aldehyde, EC 3.7.1.9
   H2O + 2-Hydroxymuconate semialdehyde => Formate + 2 H+ + 2-Oxopent-4-enoate  (cytosol)
   Genes: WP_067673261.1

6. Toluene monooxygenase  pWW0, EC 1.14.13.-
   H+ + NADH + O2 + M-Xylene => H2O + NAD+ + 3-methylbenzyl alcohol  (cytosol)
   Genes: WP_067671279.1 and WP_084531722.1

7. Benzyl alcohol dehydrogenase, EC 1.1.1.90
   NAD+ + 3-methylbenzyl alcohol => H+ + NADH + 3-Methylbenzaldehyde  (cytosol)
   Genes: WP_067662234.1

8. Benzaldehyde dehydrogenase, EC 1.2.1.28, 1.2.1.3, 1.2.1.7
   H2O + NAD+ + 3-Methylbenzaldehyde => 2 H+ + NADH + M-toluate  (cytosol)
   Genes: WP_067677312.1

9. Benzoate 1 2 dioxygenase, EC 1.14.12.-
   H+ + NADH + O2 + M-toluate => NAD+ + 1,2-Dihydroxy-3-methylcyclohexa-3,5-dienecarboxylate  (cytosol)
   Genes: WP_067676996.1 and WP_067676998.1

10. 1 2 dihydrodihydroxybenzoate dehydrogenase, EC 1.3.1.-
   NAD+ + 1,2-Dihydroxy-3-methylcyclohexa-3,5-dienecarboxylate => CO2 + NADH + 3-Methylcatechol  (cytosol)
   Genes: WP_067662025.1

11. Catechol 2 3 dioxygenase  m xylene, EC 1.13.11.2
   O2 + 3-Methylcatechol => H+ + 2-Hydroxy-6-keto-2,4-heptadienoate  (cytosol)
   Genes: WP_067678980.1

12. 2 hydroxymuconic semi aldehyde  m xylene, EC 3.7.1.-
   H2O + 2-Hydroxy-6-keto-2,4-heptadienoate => Acetate + H+ + 2-Oxopent-4-enoate  (cytosol)
   Genes: WP_067673261.1

13. Toluene monooxygenase  pWW0, EC 1.14.13.-
   H+ + NADH + O2 + P-methyltoluene => H2O + NAD+ + 4-methylbenzyl alcohol  (cytosol)
   Genes: WP_067671279.1 and WP_084531722.1

14. Benzyl alcohol dehydrogenase, EC 1.1.1.90
   NAD+ + 4-methylbenzyl alcohol => H+ + NADH + P-methylbenzaldehyde  (cytosol)
   Genes: WP_067662234.1

15. Benzaldehyde dehydrogenase, EC 1.2.1.28, 1.2.1.3, 1.2.1.7
   H2O + NAD+ + P-methylbenzaldehyde => 2 H+ + NADH + P-toluate  (cytosol)
   Genes: WP_067677312.1

16. Benzoate 1 2 dioxygenase, EC 1.14.12.-
   H+ + NADH + O2 + P-toluate => NAD+ + Cis-1,2-Dihydroxy-4-methylcyclohexa-3,5-diene-1-carboxylate  (cytosol)
   Genes: WP_067676996.1 and WP_067676998.1

17. 1 2 dihydrodihydroxybenzoate dehydrogenase, EC 1.3.1.67
   NAD+ + Cis-1,2-Dihydroxy-4-methylcyclohexa-3,5-diene-1-carboxylate => CO2 + NADH + 4-Methylcatechol  (cytosol)
   Genes: WP_067662025.1

18. Catechol 2 3 dioxygenase, EC 1.13.11.2
   O2 + 4-Methylcatechol => H+ + 2-Hydroxy-5-methyl-cis,cis-muconic semialdehyde  (cytosol)
   Genes: WP_067678980.1

19. 2 Hydroxymuconate semialdehyde, EC 1.2.1.85
   H2O + NAD+ + 2-Hydroxy-5-methyl-cis,cis-muconic semialdehyde => 2 H+ + NADH + 2-Hydroxy-5-methyl-cis,cis-muconate  (cytosol)
   Genes: WP_067675985.1

20. 4 oxalocrotonate tautomerase  pXylene, EC 5.3.2.6
   2-Hydroxy-5-methyl-cis,cis-muconate <=> 2-oxo-5-methyl-cis-muconate  (cytosol)

21. 4 oxalocrotonate decarboxylase p xylene, EC 4.1.1.77
   H+ + 2-oxo-5-methyl-cis-muconate => CO2 + 2-Hydroxy-cis-hex-2,4-dienoate  (cytosol)
   Genes: WP_067681943.1

22. 2 oxopent 4 enoate hydratase p xylene, EC 4.2.1.132
   H2O + 2-Hydroxy-cis-hex-2,4-dienoate => 4-Hydroxy-2-oxohexanoic acid  (cytosol)
   Genes: WP_067678995.1

23. 4-hydroxy-2-oxopentanoate aldolase(p-xylene), EC 4.1.3.43
   4-Hydroxy-2-oxohexanoic acid => Propanal + Pyruvate  (cytosol)
   Genes: WP_067671933.1

24. 2 hydroxymuconic semi aldehyde  p xylene, EC 3.7.1.9
   H2O + 2-Hydroxy-5-methyl-cis,cis-muconic semialdehyde => Formate + H+ + 2-Hydroxy-cis-hex-2,4-dienoate  (cytosol)
   Genes: WP_067673261.1

25. Toluene monooxygenase  pWW0, EC 1.14.13, 1.14.13.
   H+ + NADH + O2 + Toluene => H2O + NAD+ + Benzyl alcohol  (cytosol)
   Genes: WP_067671279.1 and WP_084531722.1

Subsystem: Aromatic Compounds Degradation, Toluene Pathway